# Streptomycin biosynthesis - Spiroplasma citri
KEGG pathway sck00521
Organism: Spiroplasma citri (Prokaryotes > Bacteria > Mycoplasmatota > Spiroplasma)
The steps and any description are KEGG's general ones. This genome's genes are matched to them by orthology.
Class: Metabolism > Biosynthesis of other secondary metabolites

## Reactions
  D-Glucose 1-phosphate <=> D-Glucose 6-phosphate (R08639, EC 5.4.2.2). Catalysed by phosphoglucomutase: manB (SCITRI_00404).
  D-Glucose => D-Glucose 6-phosphate. ATP + D-Glucose <=> ADP + D-Glucose 6-phosphate (R00299, EC 2.7.1.2). Catalysed by glucokinase: glk (SCITRI_00126).
